DNA replication in Weissella soli

Class: Genetic information processing. Proteins placed by automatic annotation (unreviewed entries).

Member: ribonucleoside-diphosphate reductase (EC 1.17.4.1). Genes: DFP99_1500 (A0A288Q5M5), DFP99_1499 (A0A288QSM1)
  a 2'-deoxyribonucleoside 5'-diphosphate + [thioredoxin]-disulfide + H2O = a ribonucleoside 5'-diphosphate + [thioredoxin]-dithiol [RHEA:23252]
